EMBL GEMs Chryseobacterium daeguense DSM 19388: Threonine and Lysine Metabolism
Organism: Chryseobacterium daeguense DSM 19388
11 reactions and 13 genes.
The model file names no subsystems; reactions are grouped by the subsystem or pathway that their identifiers have in BiGG, VMH, KEGG or MetaCyc, so a group may be only a fragment of its pathway.

1. Aspartate kinase, EC 2.7.2.4
   L-Aspartate + ATP ⇌ 4-Phospho-L-aspartate + ADP  (cytosol)
   Genes: WP_027379682.1 or WP_034752767.1

2. Aspartate-semialdehyde dehydrogenase, EC 1.2.1.11
   L-Aspartate 4-semialdehyde + NADP+ + Phosphate ⇌ 4-Phospho-L-aspartate + H+ + NADPH  (cytosol)
   Genes: WP_027380443.1

3. L-allo-threonine dehydrogenase, EC 1.1.1.381
   L-Allo-threonine + NADP+ ⇌ L-2-Amino-3-oxobutanoate + H+ + NADPH  (cytosol)
   Genes: WP_027378645.1

4. Homoserine dehydrogenase (NADPH), EC 1.1.1.3
   L-Homoserine + NADP+ ⇌ L-Aspartate 4-semialdehyde + H+ + NADPH  (cytosol)
   Genes: WP_034752767.1

5. Dihydrodipicolinate synthase
   L-Aspartate 4-semialdehyde + Pyruvate → 2,3-Dihydrodipicolinate + H+ + 2 H2O  (cytosol)
   Genes: WP_027380035.1

6. Dihydrodipicolinate reductase (NADPH), EC 1.3.1.26
   2,3-Dihydrodipicolinate + H+ + NADPH → NADP+ + 2,3,4,5-Tetrahydrodipicolinate  (cytosol)
   Genes: WP_027379119.1

7. Tetrahydrodipicolinate succinylase, EC 2.3.1.117
   H2O + Succinyl-CoA + 2,3,4,5-Tetrahydrodipicolinate → CoA + N-Succinyl-2-L-amino-6-oxoheptanedioate  (cytosol)
   Genes: WP_027379398.1 or WP_027379608.1 or WP_051289260.1

8. Succinyldiaminopimelate transaminase, EC 2.6.1.17
   2-Oxoglutarate + N-Succinyl-LL-2,6-diaminoheptanedioate ⇌ L-Glutamate + N-Succinyl-2-L-amino-6-oxoheptanedioate  (cytosol)

9. Succinyl-diaminopimelate desuccinylase, EC 3.5.1.18
   H2O + N-Succinyl-LL-2,6-diaminoheptanedioate → LL-2,6-Diaminoheptanedioate + Succinate  (cytosol)
   Genes: WP_027378506.1 or WP_027379985.1

10. Diaminopimelate epimerase, EC 5.1.1.7
   LL-2,6-Diaminoheptanedioate ⇌ Meso-2,6-Diaminoheptanedioate  (cytosol)
   Genes: WP_027378475.1

11. Diaminopimelate decarboxylase, EC 4.1.1.20
   Meso-2,6-Diaminoheptanedioate + H+ → CO2 + L-Lysine  (cytosol)
   Genes: WP_027378771.1

Genes: WP_027380443.1, WP_027379682.1, WP_034752767.1, WP_027378645.1, WP_027378771.1, WP_027378475.1, WP_027379119.1, WP_027380035.1, WP_027378506.1, WP_027379985.1, WP_027379398.1, WP_027379608.1, WP_051289260.1